L-proline biosynthesis in Pelotomaculum propionicicum

Class: Amino-acid biosynthesis. Proteins placed by automatic annotation (unreviewed entries).

Sub-pathway: L-glutamate 5-semialdehyde from L-glutamate
Step 1 of 2: glutamate 5-kinase (EC 2.7.2.11). Genes: proB (Pmgp_00740, A0A4Y7RUX1)
  L-glutamate + ATP = L-glutamyl 5-phosphate + ADP [RHEA:14877]
Step 2 of 2: glutamate-5-semialdehyde dehydrogenase (EC 1.2.1.41). Genes: proA (Pmgp_02012, A0A4Y7RQA9)
  L-glutamate 5-semialdehyde + phosphate + NADP(+) = L-glutamyl 5-phosphate + NADPH + H(+) [RHEA:19541]

Sub-pathway: L-proline from L-glutamate 5-semialdehyde
Step 1 of 1: pyrroline-5-carboxylate reductase (EC 1.5.1.2). Genes: proC_2 (Pmgp_02493, A0A4Y7RNB9)
  L-proline + NAD(+) = (S)-1-pyrroline-5-carboxylate + NADH + 2 H(+) [RHEA:14105]
  L-proline + NADP(+) = (S)-1-pyrroline-5-carboxylate + NADPH + 2 H(+) [RHEA:14109]
